Adenosylcobalamin biosynthesis in Streptomyces kanasensis

Class: Cofactor biosynthesis. Proteins placed by automatic annotation (unreviewed entries).

Sub-pathway: cob(II)yrinate a,c-diamide from precorrin-2 (aerobic route)
Step 9 of 10: hydrogenobyrinic acid a,c-diamide synthase (glutamine-hydrolyzing) (EC 6.3.5.9). Genes: cobB (ATE80_23310, A0A117IV03)
  hydrogenobyrinate + 2 L-glutamine + 2 ATP + 2 H2O = hydrogenobyrinate a,c-diamide + 2 L-glutamate + 2 ADP + 2 phosphate + 2 H(+) [RHEA:12544]

Sub-pathway: cob(II)yrinate a,c-diamide from sirohydrochlorin (anaerobic route)
Step 6 of 10: cobalt-precorrin-5B (C(1))-methyltransferase (EC 2.1.1.195). Genes: cbiD (ATE80_24155, A0A100Y2A4)
  Co-precorrin-5B + S-adenosyl-L-methionine = Co-precorrin-6A + S-adenosyl-L-homocysteine [RHEA:26285]

Sub-pathway: adenosylcobalamin from cob(II)yrinate a,c-diamide
Step 2 of 7: corrinoid adenosyltransferase (EC 2.5.1.17). Genes: ATE80_20670 (A0A100Y3J0)
  2 cob(II)alamin + reduced [electron-transfer flavoprotein] + 2 ATP = 2 adenosylcob(III)alamin + 2 triphosphate + oxidized [electron-transfer flavoprotein] + 3 H(+) [RHEA:28671]
  2 cob(II)yrinate a,c diamide + reduced [electron-transfer flavoprotein] + 2 ATP = 2 adenosylcob(III)yrinate a,c-diamide + 2 triphosphate + oxidized [electron-transfer flavoprotein] + 3 H(+) [RHEA:11528]
Step 5 of 7: adenosylcobinamide-phosphate guanylyltransferase (EC 2.7.7.62); adenosylcobinamide kinase (EC 2.7.1.156). Genes: ATE80_07290 (A0A100Y7Z6)
  adenosylcob(III)inamide phosphate + GTP + H(+) = adenosylcob(III)inamide-GDP + diphosphate [RHEA:22712]
  adenosylcob(III)inamide + GTP = adenosylcob(III)inamide phosphate + GDP + H(+) [RHEA:15765]
  adenosylcob(III)inamide + ATP = adenosylcob(III)inamide phosphate + ADP + H(+) [RHEA:15769]
Step 7 of 7: adenosylcobinamide-GDP ribazoletransferase (EC 2.7.8.26). Genes: cobS (ATE80_07270, A0A117IWT1)
  alpha-ribazole + adenosylcob(III)inamide-GDP = adenosylcob(III)alamin + GMP + H(+) [RHEA:16049]
  alpha-ribazole 5'-phosphate + adenosylcob(III)inamide-GDP = adenosylcob(III)alamin 5'-phosphate + GMP + H(+) [RHEA:23560]

Not placed at a step:
Other members. Genes: cobD (ATE80_23330, A0A100Y2M0), ATE80_22280 (A0A100Y2T5), ATE80_22275 (A0A100Y2V2), ATE80_16230 (A0A100Y4Y7), cbiM (ATE80_10405, A0A100Y6Z7), cbiN (ATE80_10410, A0A100Y700), cobQ (ATE80_23325, A0A117IUQ7), cobH (ATE80_24140, A0A124EC30), ATE80_24145 (A0A124EC31), ATE80_24150 (A0A124EC32)
